EMBL GEMs Thermus aquaticus Y51MC23: Membrane Lipid Metabolism
Organism: Thermus aquaticus Y51MC23
49 reactions and 21 genes.
The model file names no subsystems; reactions are grouped by the subsystem or pathway that their identifiers have in BiGG, VMH, KEGG or MetaCyc, so a group may be only a fragment of its pathway.

reaction | equation | compartment | EC | gene rule | PMID
ACACT8r: Acetyl-CoA acyltransferase (hexadecanoyl-CoA), (r) | 3-Oxooctadecanoyl-CoA + Coenzyme A <=> Acetyl-CoA + Palmitoyl-CoA (n-C16:0CoA) | cytosol | - | - | -
ACACT1r: Acetyl-CoA C-acetyltransferase | 2 Acetyl-CoA <=> Acetoacetyl-CoA + Coenzyme A | cytosol | 2.3.1.9 | WP_003045528.1 or WP_003045613.1 or WP_003045867.1 | -
HACD1: 3-hydroxyacyl-CoA dehydrogenase (acetoacetyl-CoA) | Acetoacetyl-CoA + H+ + Nicotinamide adenine dinucleotide - reduced <=> (S)-3-Hydroxybutanoyl-CoA + Nicotinamide adenine dinucleotide | cytosol | 1.1.1.35 | WP_003047940.1 | -
ECOAH1: 3-hydroxyacyl-CoA dehydratase (3-hydroxybutanoyl-CoA) | (S)-3-Hydroxybutanoyl-CoA <=> Crotonoyl-CoA + H2O | cytosol | 4.2.1.55 | WP_003047090.1 or WP_003048072.1 | -
ACOAD1f: Acyl-CoA dehydrogenase (butanoyl-CoA) | Butanoyl-CoA + Flavin adenine dinucleotide oxidized <=> Crotonoyl-CoA + Flavin adenine dinucleotide reduced | cytosol | 1.3.99.3 | WP_003045574.1 or WP_003046915.1 or WP_040684587.1 | -
HACD1i: 3-hydroxyacyl-CoA dehydrogenase (acetoacetyl-CoA) | (S)-3-Hydroxybutanoyl-CoA + Nicotinamide adenine dinucleotide => Acetoacetyl-CoA + H+ + Nicotinamide adenine dinucleotide - reduced | cytosol | 1.1.1.35 | WP_003048690.1 | -
ACACT2r: Acetyl-CoA C-acyltransferase (butanoyl-CoA) (r) | Acetyl-CoA + Butanoyl-CoA <=> 3-Oxohexanoyl-CoA + Coenzyme A | cytosol | 2.3.1.9 | WP_003045613.1 | -
HACD2: 3-hydroxyacyl-CoA dehydrogenase (3-oxohexanoyl-CoA) | 3-Oxohexanoyl-CoA + H+ + Nicotinamide adenine dinucleotide - reduced <=> (S)-3-Hydroxyhexanoyl-CoA + Nicotinamide adenine dinucleotide | cytosol | 1.1.1.35 | WP_003045615.1 or WP_003047940.1 | -
ECOAH2: 3-hydroxyacyl-CoA dehydratase (3-hydroxyhexanoyl-CoA) | (S)-3-Hydroxyhexanoyl-CoA <=> H2O + Trans-Hex-2-enoyl-CoA | cytosol | 4.2.1.74 | WP_003047090.1 or WP_003048072.1 | -
ACOAD2f: Acyl-CoA dehydrogenase (hexanoyl-CoA) | Flavin adenine dinucleotide oxidized + Hexanoyl-CoA (n-C6:0CoA) <=> Flavin adenine dinucleotide reduced + Trans-Hex-2-enoyl-CoA | cytosol | 1.3.99.3 | WP_003045574.1 or WP_003046915.1 or WP_040684587.1 | -
HACD2i: 3-hydroxyacyl-CoA dehydrogenase (3-oxohexanoyl-CoA) | (S)-3-Hydroxyhexanoyl-CoA + Nicotinamide adenine dinucleotide => 3-Oxohexanoyl-CoA + H+ + Nicotinamide adenine dinucleotide - reduced | cytosol | 1.1.1.35 | WP_003048690.1 | -
ACACT3r: Acetyl-CoA C-acyltransferase (hexanoyl-CoA) (r) | Acetyl-CoA + Hexanoyl-CoA (n-C6:0CoA) <=> 3-Oxooctanoyl-CoA + Coenzyme A | cytosol | 2.3.1.9 | WP_003045613.1 | -
HACD3: 3-hydroxyacyl-CoA dehydrogenase (3-oxooctanoyl-CoA) | 3-Oxooctanoyl-CoA + H+ + Nicotinamide adenine dinucleotide - reduced <=> (S)-3-Hydroxyoctanoyl-CoA + Nicotinamide adenine dinucleotide | cytosol | 1.1.1.35 | WP_003045615.1 or WP_003047940.1 | -
ECOAH3: 3-hydroxyacyl-CoA dehydratase (3-hydroxyoctanoyl-CoA) | (S)-3-Hydroxyoctanoyl-CoA <=> H2O + Trans-Oct-2-enoyl-CoA | cytosol | 4.2.1.74 | WP_003047090.1 or WP_003048072.1 | -
ACOAD3f: Acyl-CoA dehydrogenase (octanoyl-CoA) | Flavin adenine dinucleotide oxidized + Octanoyl-CoA (n-C8:0CoA) <=> Flavin adenine dinucleotide reduced + Trans-Oct-2-enoyl-CoA | cytosol | 1.3.99.3 | WP_003045574.1 or WP_040684587.1 | -
HACD3i: 3-hydroxyacyl-CoA dehydrogenase (3-oxooctanoyl-CoA) | (S)-3-Hydroxyoctanoyl-CoA + Nicotinamide adenine dinucleotide => 3-Oxooctanoyl-CoA + H+ + Nicotinamide adenine dinucleotide - reduced | cytosol | 1.1.1.35 | WP_003048690.1 | -
ACACT4r: Acetyl-CoA C-acyltransferase (octanoyl-CoA) (r) | Acetyl-CoA + Octanoyl-CoA (n-C8:0CoA) <=> 3-Oxodecanoyl-CoA + Coenzyme A | cytosol | 2.3.1.9 | WP_003045613.1 | -
HACD4: 3-hydroxyacyl-CoA dehydrogenase (3-oxodecanoyl-CoA) | 3-Oxodecanoyl-CoA + H+ + Nicotinamide adenine dinucleotide - reduced <=> (S)-3-Hydroxydecanoyl-CoA + Nicotinamide adenine dinucleotide | cytosol | 1.1.1.35 | WP_003045615.1 or WP_003047940.1 | -
ECOAH4: 3-hydroxyacyl-CoA dehydratase (3-hydroxydecanoyl-CoA) | (S)-3-Hydroxydecanoyl-CoA <=> Trans-Dec-2-enoyl-CoA + H2O | cytosol | 4.2.1.74 | WP_003047090.1 or WP_003048072.1 | -
ACOAD4f: Acyl-CoA dehydrogenase (decanoyl-CoA) | Decanoyl-CoA (n-C10:0CoA) + Flavin adenine dinucleotide oxidized <=> Trans-Dec-2-enoyl-CoA + Flavin adenine dinucleotide reduced | cytosol | 1.3.99.3 | WP_003045574.1 or WP_040684587.1 | -
HACD4i: 3-hydroxyacyl-CoA dehydrogenase (3-oxodecanoyl-CoA) | (S)-3-Hydroxydecanoyl-CoA + Nicotinamide adenine dinucleotide => 3-Oxodecanoyl-CoA + H+ + Nicotinamide adenine dinucleotide - reduced | cytosol | 1.1.1.35 | WP_003048690.1 | -
ACACT6r: Acetyl-CoA C-acyltransferase (dodecanoyl-CoA) (r) | Acetyl-CoA + Dodecanoyl-CoA (n-C12:0CoA) <=> 3-Oxotetradecanoyl-CoA + Coenzyme A | cytosol | 2.3.1.9 | WP_003045613.1 | -
HACD6: 3-hydroxyacyl-CoA dehydrogenase (3-oxotetradecanoyl-CoA) | 3-Oxotetradecanoyl-CoA + H+ + Nicotinamide adenine dinucleotide - reduced <=> (S)-3-Hydroxytetradecanoyl-CoA + Nicotinamide adenine dinucleotide | cytosol | 1.1.1.35 | WP_003045615.1 or WP_003047940.1 | -
ECOAH6: 3-hydroxyacyl-CoA dehydratase (3-hydroxytetradecanoyl-CoA) | (S)-3-Hydroxytetradecanoyl-CoA <=> H2O + Trans-Tetradec-2-enoyl-CoA | cytosol | 4.2.1.74 | WP_003047090.1 or WP_003048072.1 | -
ACOAD6f: Acyl-CoA dehydrogenase (tetradecanoyl-CoA) | Flavin adenine dinucleotide oxidized + Tetradecanoyl-CoA (n-C14:0CoA) <=> Flavin adenine dinucleotide reduced + Trans-Tetradec-2-enoyl-CoA | cytosol | 1.3.99.3 | WP_003045574.1 or WP_040684587.1 | -
CTECOAI6: 3-cis-2-trans-enoyl-CoA isomerase | Tetradecenoyl-CoA (n-C14:1CoA) <=> Trans-Tetradec-2-enoyl-CoA | cytosol | 5.3.3.8 | WP_003047090.1 or WP_003048072.1 | -
HACD6i: 3-hydroxyacyl-CoA dehydrogenase (3-oxotetradecanoyl-CoA) | (S)-3-Hydroxytetradecanoyl-CoA + Nicotinamide adenine dinucleotide => 3-Oxotetradecanoyl-CoA + H+ + Nicotinamide adenine dinucleotide - reduced | cytosol | 1.1.1.35 | WP_003048690.1 | -
ACACT7r: Acetyl-CoA C-acyltransferase (tetradecanoyl-CoA) (r) | Acetyl-CoA + Tetradecanoyl-CoA (n-C14:0CoA) <=> 3-Oxohexadecanoyl-CoA + Coenzyme A | cytosol | 2.3.1.9 | WP_003045613.1 | -
HACD7: 3-hydroxyacyl-CoA dehydrogenase (3-oxohexadecanoyl-CoA) | 3-Oxohexadecanoyl-CoA + H+ + Nicotinamide adenine dinucleotide - reduced <=> (S)-3-Hydroxyhexadecanoyl-CoA + Nicotinamide adenine dinucleotide | cytosol | 1.1.1.35 | WP_003045615.1 or WP_003047940.1 | -
ECOAH7: 3-hydroxyacyl-CoA dehydratase (3-hydroxyhexadecanoyl-CoA) | (S)-3-Hydroxyhexadecanoyl-CoA <=> H2O + Trans-Hexadec-2-enoyl-CoA | cytosol | 4.2.1.74 | WP_003047090.1 or WP_003048072.1 | -
ACOAD7f: Acyl-CoA dehydrogenase (hexadecanoyl-CoA) | Flavin adenine dinucleotide oxidized + Palmitoyl-CoA (n-C16:0CoA) <=> Flavin adenine dinucleotide reduced + Trans-Hexadec-2-enoyl-CoA | cytosol | 1.3.99.3 | WP_003045574.1 or WP_040684587.1 | -
CTECOAI7: 3-cis-2-trans-enoyl-CoA isomerase | Hexadecenoyl-CoA (n-C16:1CoA) <=> Trans-Hexadec-2-enoyl-CoA | cytosol | 5.3.3.8 | WP_003047090.1 or WP_003048072.1 | -
HACD7i: 3-hydroxyacyl-CoA dehydrogenase (3-oxohexadecanoyl-CoA) | (S)-3-Hydroxyhexadecanoyl-CoA + Nicotinamide adenine dinucleotide => 3-Oxohexadecanoyl-CoA + H+ + Nicotinamide adenine dinucleotide - reduced | cytosol | 1.1.1.35 | WP_003048690.1 | -
ACCOAC: Acetyl-CoA carboxylase | Acetyl-CoA + ATP + Bicarbonate => ADP + H+ + Malonyl-CoA + Phosphate | cytosol | 6.4.1.2 | WP_003043448.1 and WP_003043449.1 and WP_003048295.1 and WP_003048298.1 | -
MCOATA: Malonyl-CoA-ACP transacylase | Acyl carrier protein + Malonyl-CoA <=> Coenzyme A + Malonyl-[acyl-carrier protein] | cytosol | 2.3.1.86 | WP_003048113.1 or (WP_003046131.1 and WP_003048113.1) | -
KAS14: Beta-ketoacyl-ACP synthase | Acetyl-ACP + H+ + Malonyl-[acyl-carrier protein] => Acyl carrier protein + Acetoacetyl-ACP + CO2 | cytosol | 2.3.1.86 | WP_003045351.1 or WP_003046133.1 or WP_003048115.1 | -
ACOATA: Acetyl-CoA ACP transacylase | Acyl carrier protein + Acetyl-CoA <=> Acetyl-ACP + Coenzyme A | cytosol | 2.3.1.86 | WP_003046133.1 or WP_003048115.1 | -
KAS15: Beta-ketoacyl-ACP synthase (2) | Acetyl-CoA + H+ + Malonyl-[acyl-carrier protein] => Acetoacetyl-ACP + CO2 + Coenzyme A | cytosol | 2.3.1.180 | WP_003046133.1 or WP_003048115.1 | -
KAS16: 3-hydroxy-myristoyl-ACP synthesis | Dodecanoyl-ACP (n-C12:0ACP) + 2 H+ + Malonyl-[acyl-carrier protein] + Nicotinamide adenine dinucleotide phosphate - reduced => (R)-3-Hydroxytetradecanoyl-[acyl-carrier protein] + Acyl carrier protein + CO2 + Nicotinamide adenine dinucleotide phosphate | cytosol | - | WP_003046133.1 and WP_003049367.1 | -
MACPD: Malonyl-ACP decarboxylase | H+ + Malonyl-[acyl-carrier protein] => Acetyl-ACP + CO2 | cytosol | 4.1.1.87 | WP_003046133.1 or WP_003048115.1 | -
ACOAD5f: Acyl-CoA dehydrogenase (dodecanoyl-CoA) | Dodecanoyl-CoA (n-C12:0CoA) + Flavin adenine dinucleotide oxidized => Trans-Dodec-2-enoyl-CoA + Flavin adenine dinucleotide reduced | cytosol | 1.3.99.3 | WP_003045574.1 or WP_040684587.1 | -
ECOAH5: 3-hydroxyacyl-CoA dehydratase (3-hydroxydodecanoyl-CoA) | (S)-3-Hydroxydodecanoyl-CoA <=> Trans-Dodec-2-enoyl-CoA + H2O | cytosol | 4.2.1.74 | WP_003047090.1 or WP_003048072.1 | -
ACOAD8f: Acyl-CoA dehydrogenase (octadecanoyl-CoA) | Flavin adenine dinucleotide oxidized + Stearoyl-CoA (n-C18:0CoA) <=> Flavin adenine dinucleotide reduced + Trans-Octadec-2-enoyl-CoA | cytosol | - | WP_003045574.1 or WP_040684587.1 | -
CTECOAI8: 3-cis-2-trans-enoyl-CoA isomerase | Octadecenoyl-CoA (n-C18:1CoA) <=> Trans-Octadec-2-enoyl-CoA | cytosol | 5.3.3.8 | WP_003047090.1 or WP_003048072.1 | -
ECOAH8: 3-hydroxyacyl-CoA dehydratase (3-hydroxyoctadecanoyl-CoA) | (S)-3-Hydroxyoctadecanoyl-CoA <=> H2O + Trans-Octadec-2-enoyl-CoA | cytosol | 4.2.1.134 | WP_003047090.1 or WP_003048072.1 | -
HACD8: 3-hydroxyacyl-CoA dehydrogenase (3-oxooctadecanoyl-CoA), peroxisomal | 3-Oxooctadecanoyl-CoA + H+ + Nicotinamide adenine dinucleotide - reduced <=> (S)-3-Hydroxyoctadecanoyl-CoA + Nicotinamide adenine dinucleotide | cytosol | 1.1.1.35 | WP_003047940.1 | -
ACACT5r: Acetyl-CoA C-acyltransferase (decanoyl-CoA) (r) | 3-Oxododecanoyl-CoA + Coenzyme A => Acetyl-CoA + Decanoyl-CoA (n-C10:0CoA) | cytosol | 2.3.1.9 | WP_003045613.1 | -
HACD5: 3-hydroxyacyl-CoA dehydrogenase (3-oxododecanoyl-CoA) | 3-Oxododecanoyl-CoA + H+ + Nicotinamide adenine dinucleotide - reduced <=> (S)-3-Hydroxydodecanoyl-CoA + Nicotinamide adenine dinucleotide | cytosol | 1.1.1.35 | WP_003045615.1 or WP_003047940.1 | -
HACD5i: 3-hydroxyacyl-CoA dehydrogenase (3-oxododecanoyl-CoA) | (S)-3-Hydroxydodecanoyl-CoA + Nicotinamide adenine dinucleotide => 3-Oxododecanoyl-CoA + H+ + Nicotinamide adenine dinucleotide - reduced | cytosol | 1.1.1.35 | WP_003048690.1 | -

Genes: WP_003045528.1, WP_003045613.1, WP_003045867.1, WP_003043448.1, WP_003043449.1, WP_003048295.1, WP_003048298.1, WP_003045574.1, WP_003046915.1, WP_040684587.1, WP_003046133.1, WP_003048115.1, WP_003047090.1, WP_003048072.1, WP_003047940.1, WP_003048690.1, WP_003045615.1, WP_003045351.1, WP_003049367.1, WP_003048113.1, WP_003046131.1